Organism: Ostreococcus lucimarinus
Source: MapMan bin assignment (Mercator4 X4, Ensembl Plants 39)

VPS18 component (1):
- OSTLU_33454 (predicted protein)

VPS33 component (1):
OSTLU_26965

VPS41/VAM2 component (1):
OSTLU_27856

MapMan bin: Vesicle trafficking > target membrane tethering > HOPS/CORVET membrane tethering complexes
Identifier: 22.7.6
Parent bin: Vesicle trafficking > target membrane tethering
Child terms with annotated genes: Vesicle trafficking > target membrane tethering > HOPS/CORVET membrane tethering complexes > VPS18 component (1); Vesicle trafficking > target membrane tethering > HOPS/CORVET membrane tethering complexes > VPS33 component (1); Vesicle trafficking > target membrane tethering > HOPS/CORVET membrane tethering complexes > VPS41/VAM2 HOPS-specific component (1)
